Pathway: Pantothenate and CoA biosynthesis - Lapidilactobacillus dextrinicus
KEGG pathway ldx00770
Organism: Lapidilactobacillus dextrinicus (Prokaryotes > Bacteria > Bacilli > Lapidilactobacillus)
Derived from the reference map by orthology, which does not show that the pathway is active here.
Only part of this genome's gene assignments is listed here.
Class: Metabolism > Metabolism of cofactors and vitamins

[Coenzyme A biosynthesis, pantothenate => CoA (module M00120, complete in this genome)]
1. Pantothenate => D-4'-Phosphopantothenate. ATP + Pantothenate <=> ADP + D-4'-Phosphopantothenate (R03018, EC 2.7.1.33). Catalysed by type I pantothenate kinase: LH506_02100.
2. D-4'-Phosphopantothenate => (R)-4'-Phosphopantothenoyl-L-cysteine. CTP + D-4'-Phosphopantothenate + L-Cysteine <=> CMP + Diphosphate + (R)-4'-Phosphopantothenoyl-L-cysteine (R04231, EC 6.3.2.5). Catalysed by phosphopantothenoylcysteine decarboxylase / phosphopantothenate---cysteine ligase: coaBC (LH506_06235).
3. (R)-4'-Phosphopantothenoyl-L-cysteine => Pantetheine 4'-phosphate. (R)-4'-Phosphopantothenoyl-L-cysteine <=> Pantetheine 4'-phosphate + CO2 (R03269, EC 4.1.1.36). Catalysed by phosphopantothenoylcysteine decarboxylase / phosphopantothenate---cysteine ligase: coaBC.
4. Pantetheine 4'-phosphate <=> Dephospho-CoA. ATP + Pantetheine 4'-phosphate <=> Diphosphate + Dephospho-CoA (R03035, EC 2.7.7.3). Catalysed by pantetheine-phosphate adenylyltransferase: coaD (LH506_07450).
5. Dephospho-CoA => CoA. ATP + Dephospho-CoA <=> ADP + CoA (R00130, EC 2.7.1.24). Catalysed by dephospho-CoA kinase: LH506_06740.

[Further reactions]
  2-Dehydropantoate <=> (R)-Pantoate. (R)-Pantoate + NADP+ <=> 2-Dehydropantoate + NADPH + H+ (R02472, EC 1.1.1.169). Catalysed by 2-dehydropantoate 2-reductase: LH506_08415.
  CoA + Apo-[acyl-carrier protein] => Acyl-carrier protein + Adenosine 3',5'-bisphosphate. CoA + Apo-[acyl-carrier protein] <=> Adenosine 3',5'-bisphosphate + Acyl-carrier protein (R01625, EC 2.7.8.7). Catalysed by holo-[acyl-carrier protein] synthase: LH506_02735.
  Pyruvate => (S)-2-Acetolactate. (S)-2-Acetolactate + CO2 <=> 2 Pyruvate (R00226, EC 2.2.1.6). Catalysed by acetolactate synthase I/II/III large subunit: alsS (LH506_00325).
  Pantetheine => Pantetheine 4'-phosphate. ATP + Pantetheine <=> ADP + Pantetheine 4'-phosphate (R02971, EC 2.7.1.33). Catalysed by type I pantothenate kinase: LH506_02100.
  N-((R)-Pantothenoyl)-L-cysteine => (R)-4'-Phosphopantothenoyl-L-cysteine. ATP + N-((R)-Pantothenoyl)-L-cysteine <=> ADP + (R)-4'-Phosphopantothenoyl-L-cysteine (R04391, EC 2.7.1.33). Catalysed by type I pantothenate kinase: LH506_02100.

[Modules complete in this genome]
  Coenzyme A biosynthesis, pantothenate => CoA (M00120)
